A KEGG organism pathway
Organism: Vibrio alginolyticus (Prokaryotes > Bacteria > other Gammaproteobacteria > Vibrio)
The steps and any description are KEGG's general ones. This genome's genes are matched to them by orthology.

Reactions
- Propenoyl-CoA <=> 3-Hydroxypropionyl-CoA. 3-Hydroxypropionyl-CoA <=> Propenoyl-CoA + H2O (R03045, EC 4.2.1.17). Catalysed by 3-hydroxyacyl-CoA dehydrogenase / enoyl-CoA hydratase / 3-hydroxybutyryl-CoA epimerase: N646_1310; 3-hydroxyacyl-CoA dehydrogenase / enoyl-CoA hydratase / 3-hydroxybutyryl-CoA epimerase / enoyl-CoA isomerase: N646_2210.
- 3-Oxopropanoate => Acetyl-CoA. 3-Oxopropanoate + CoA + NAD+ <=> Acetyl-CoA + CO2 + NADH + H+ (R00705, EC 1.2.1.18, 1.2.1.27). Catalysed by malonate-semialdehyde dehydrogenase (acetylating) / methylmalonate-semialdehyde dehydrogenase: N646_4053, N646_4510.
- 3-Oxopropanoate => Acetyl-CoA. 3-Oxopropanoate + CoA + NADP+ <=> Acetyl-CoA + CO2 + NADPH + H+ (R00706, EC 1.2.1.18). Catalysed by malonate-semialdehyde dehydrogenase (acetylating) / methylmalonate-semialdehyde dehydrogenase: N646_4053, N646_4510.
- beta-Alanine <=> 3-Oxopropanoate. beta-Alanine + 2-Oxoglutarate <=> 3-Oxopropanoate + L-Glutamate (R00908, EC 2.6.1.19). Catalysed by 4-aminobutyrate aminotransferase / (S)-3-amino-2-methylpropionate transaminase / 5-aminovalerate transaminase: N646_0410.
- beta-Alanine => Pantothenate. ATP + (R)-Pantoate + beta-Alanine <=> AMP + Diphosphate + Pantothenate (R02473, EC 6.3.2.1). Catalysed by pantoate--beta-alanine ligase: N646_1602.
- 3-Aminopropanal => beta-Alanine. 3-Aminopropanal + NAD+ + H2O <=> beta-Alanine + NADH + H+ (R00904, EC 1.2.1.3). Catalysed by aldehyde dehydrogenase (NAD+): N646_3146.
- 4-Aminobutyraldehyde => 4-Aminobutanoate. 4-Aminobutyraldehyde + NAD+ + H2O <=> 4-Aminobutanoate + NADH + H+ (R02549, EC 1.2.1.3). Catalysed by aldehyde dehydrogenase (NAD+): N646_3146.

This pathway is beta-Alanine metabolism - Vibrio alginolyticus.
KEGG pathway vag00410
Class: Metabolism > Metabolism of other amino acids
